N-acetylmuramate degradation in Kibdelosporangium aridum

Class: Amino-sugar metabolism. Proteins placed by automatic annotation (unreviewed entries).

Member: N-acetylmuramic acid 6-phosphate etherase (EC 4.2.1.126). Genes: murQ (SAMN05661093_03692, A0A1Y5XNA5)
  N-acetyl-D-muramate 6-phosphate + H2O = N-acetyl-D-glucosamine 6-phosphate + (R)-lactate [RHEA:26410]
